Organism: Humulus lupulus var. lupulus

Inferred computationally, by protein orthology, from the curated rice pathway; names of forms and residue numbers follow that pathway's proteins.

Steps in order:

(1) Methionine adenosyltransferase
Inputs: L-Met + ATP + H2O
Outputs: AdoMet + Pi + PPi
Compartment: cytosol
Catalysed by: S-adenosylmethionine synthetases, methionine adenosyltransferase activity (EC 2.5.1.6)
Where:
  L-Met = L-methionine zwitterion
  AdoMet = S-adenosyl-L-methionine zwitterion
  S-adenosylmethionine synthetases = any of Homologues of S-adenosylmethionine synthetase (LOC_OS05G04510.1), HUMLU_pri_000228F.g40.t1
  Homologues of S-adenosylmethionine synthetase (LOC_OS05G04510.1) = any of HUMLU_pri_000364F.g29.t1, HUMLU_pri_006713F.g2.t1, HUMLU_pri_000185F.g19.t1, HUMLU_pri_004097F.g14.t1
Follows, from another pathway: 5-methyltetrahydropteroyltriglutamate--homocysteine S-methyltransferase
Next: step 2

(2) 1-aminocyclopropane-1-carboxylate synthase
Inputs: AdoMet
Outputs: 5'-methylthioadenosine + 1-aminocyclopropane-1-carboxylate
Compartment: cytosol
Catalysed by: aminocyclopropane carboxylate synthetase, 1-aminocyclopropane-1-carboxylate synthase activity (EC 4.4.1.14)
Where:
  5'-methylthioadenosine = 5'-S-methyl-5'-thioadenosine
  1-aminocyclopropane-1-carboxylate = 1-aminocyclopropanecarboxylic acid
  aminocyclopropane carboxylate synthetase = any of Homologues of aminocyclopropane carboxylate synthase (LOC_OS04G48850.1), Homologues of aminocyclopropane carboxylase synthase (LOC_OS05G10780.1), Homologues of aminocyclopropane carboxylase synthase (LOC_OS03G51740.1)
  Homologues of aminocyclopropane carboxylate synthase (LOC_OS04G48850.1) = any of HUMLU_pri_001734F.g49.t2, HUMLU_pri_001103F.g3.t1, HUMLU_pri_000984F.g1.t1, HUMLU_pri_003317F.g28.t1
  Homologues of aminocyclopropane carboxylase synthase (LOC_OS05G10780.1) = any of HUMLU_pri_001318F.g11.t1, HUMLU_pri_001381F.g2.t1
  Homologues of aminocyclopropane carboxylase synthase (LOC_OS03G51740.1) = any of HUMLU_pri_001124F.g20.t1, HUMLU_pri_004175F.g11.t1, HUMLU_pri_001480F.g17.t1
Next: step 3
Leads on, in another pathway, to: Methylthioadenosine nucleosidase

(3) 1-aminocyclopropane-1-carboxylate oxidase
Inputs: 1-aminocyclopropane-1-carboxylate + AscH- + O2
Outputs: CO2 + H2O + L-dehydro-ascorbate + ethylene + HCN
Compartment: cytosol
Catalysed by: Homologues of 1-aminocyclopropane-1-carboxylate oxidase protein (LOC_OS09G27820.1), 1-aminocyclopropane-1-carboxylate oxidase activity (EC 1.14.17.4)
Where:
  AscH- = L-ascorbate
  ethylene = ethene
  HCN = hydrogen cyanide
  Homologues of 1-aminocyclopropane-1-carboxylate oxidase protein (LOC_OS09G27820.1) = any of HUMLU_pri_004158F.g21.t1, HUMLU_pri_002256F.g24.t1, HUMLU_pri_004857F.g9.t1

Members (17): HUMLU_pri_000185F.g19.t1, HUMLU_pri_000228F.g40.t1, HUMLU_pri_000364F.g29.t1, HUMLU_pri_000984F.g1.t1, HUMLU_pri_001103F.g3.t1, HUMLU_pri_001124F.g20.t1, HUMLU_pri_001318F.g11.t1, HUMLU_pri_001381F.g2.t1, HUMLU_pri_001480F.g17.t1, HUMLU_pri_001734F.g49.t2, HUMLU_pri_002256F.g24.t1, HUMLU_pri_003317F.g28.t1, HUMLU_pri_004097F.g14.t1, HUMLU_pri_004158F.g21.t1, HUMLU_pri_004175F.g11.t1, HUMLU_pri_004857F.g9.t1, HUMLU_pri_006713F.g2.t1

These steps make up the pathway: Ethylene biosynthesis from methionine
Plant Reactome R-HLP-1119334; GO: ethylene biosynthetic process (GO:0009693)

Parent pathway: Ethylene biosynthesis and signaling